Carbohydrate-active enzymes of one genome, by CAZy family (locus or protein name [GenBank protein]).
Glycoside Hydrolases (GH) in 37 proteins; GlycosylTransferases (GT) in 47 proteins; Polysaccharide Lyases (PL) in 2 proteins; Carbohydrate Esterases (CE) in 5 proteins; Auxiliary Activitys (AA) in 3 proteins; Carbohydrate-Binding Modules (CBM) in 12 proteins

GH3
  SAMN04488482_0582 [SMQ05500.1]
  SAMN04488482_6195 [SMQ10925.1]
GH13
  SAMN04488482_5243 [SMQ10005.1]
  SAMN04488482_5236 [SMQ09998.1]
  SAMN04488482_5244 [SMQ10006.1]
  SAMN04488482_3193 [SMQ08020.1]
GH15
  SAMN04488482_3948 [SMQ08746.1]
GH17
  SAMN04488482_0184 [SMQ05112.1]
GH17+GT2
  SAMN04488482_0784 [SMQ05696.1]
GH18
  SAMN04488482_4757 [SMQ09527.1]
GH18+CBM12
  SAMN04488482_6111 [SMQ10851.1]
GH19
  SAMN04488482_0698 [SMQ05613.1]
  SAMN04488482_0449 [SMQ05373.1]
GH23
  SAMN04488482_0870 [SMQ05780.1]
  SAMN04488482_6210 [SMQ10940.1]
  SAMN04488482_3763 [SMQ08572.1]
GH23+CBM50+CBM50
  SAMN04488482_5365 [SMQ10120.1]
GH24
  SAMN04488482_3904 (fragment) [SMQ08706.1]
GH39
  SAMN04488482_2860 [SMQ07701.1]
GH50
  SAMN04488482_0647 [SMQ05564.1]
GH68
  SAMN04488482_3131 [SMQ07961.1]
GH73
  SAMN04488482_0287 [SMQ05215.1]
GH77
  SAMN04488482_5235 [SMQ09997.1]
GH102
  SAMN04488482_2400 [SMQ07262.1]
GH103
  SAMN04488482_2718 [SMQ07564.1]
  SAMN04488482_2711 [SMQ07557.1]
GH166+CE21
  SAMN04488482_4944 [SMQ09712.1]
GH186
  SAMN04488482_1523 [SMQ06413.1]
  SAMN04488482_0832 [SMQ05742.1]
GHnc
  SAMN04488482_4339 [SMQ09123.1]
  SAMN04488482_5143 [SMQ09907.1]
  SAMN04488482_0084 [SMQ05020.1]
  SAMN04488482_2712 [SMQ07558.1]
GT2
  SAMN04488482_2864 [SMQ07705.1]
  SAMN04488482_0912 [SMQ05822.1]
  SAMN04488482_5115 [SMQ09879.1]
  SAMN04488482_3220 [SMQ08046.1]
  SAMN04488482_1750 [SMQ06631.1]
  SAMN04488482_1522 [SMQ06412.1]
  SAMN04488482_3733 [SMQ08543.1]
  SAMN04488482_1462 [SMQ06352.1]
  SAMN04488482_3149 [SMQ07977.1]
GT2+GT2
  SAMN04488482_0276 [SMQ05204.1]
  SAMN04488482_0284 [SMQ05212.1]
GT4
  SAMN04488482_1434 [SMQ06324.1]
  SAMN04488482_1991 [SMQ06863.1]
  SAMN04488482_1423 [SMQ06313.1]
  SAMN04488482_2861 [SMQ07702.1]
  SAMN04488482_3737 [SMQ08547.1]
  SAMN04488482_3343 [SMQ08166.1]
  SAMN04488482_2859 [SMQ07700.1]
  SAMN04488482_0988 [SMQ05898.1]
  SAMN04488482_1983 [SMQ06855.1]
  SAMN04488482_4949 [SMQ09717.1]
  SAMN04488482_1990 [SMQ06862.1]
  SAMN04488482_1428 [SMQ06318.1]
  SAMN04488482_1984 [SMQ06856.1]
  SAMN04488482_1982 [SMQ06854.1]
  SAMN04488482_2858 [SMQ07699.1]
GT5
  SAMN04488482_5233 [SMQ09995.1]
GT9
  SAMN04488482_1436 [SMQ06326.1]
  SAMN04488482_1435 [SMQ06325.1]
GT19
  SAMN04488482_0760 [SMQ05673.1]
GT28
  SAMN04488482_3083 [SMQ07913.1]
GT30
  SAMN04488482_1411 [SMQ06301.1]
GT35
  SAMN04488482_1546 [SMQ06436.1]
GT51
  SAMN04488482_1492 [SMQ06382.1]
  SAMN04488482_1270 [SMQ06163.1]
  SAMN04488482_2335 [SMQ07198.1]
  SAMN04488482_2905 [SMQ07744.1]
GT73
  SAMN04488482_2515 (fragment) [SMQ07376.1]
GT83
  SAMN04488482_5118 [SMQ09882.1]
GT104
  SAMN04488482_3787 [SMQ08595.1]
GT119
  SAMN04488482_2710 [SMQ07556.1]
  SAMN04488482_3082 [SMQ07912.1]
GT121
  SAMN04488482_1421 [SMQ06311.1]
GTnc
  SAMN04488482_1425 [SMQ06315.1]
  SAMN04488482_4732 [SMQ09503.1]
  SAMN04488482_0272 [SMQ05200.1]
PL5
  SAMN04488482_0918 [SMQ05828.1]
PL7
  SAMN04488482_2412 [SMQ07274.1]
CE4
  SAMN04488482_3671 [SMQ08482.1]
CE4+GH153
  SAMN04488482_1751 [SMQ06632.1]
CE9
  SAMN04488482_0864 [SMQ05774.1]
CE11
  SAMN04488482_3089 [SMQ07919.1]
AA10
  SAMN04488482_4756 [SMQ09526.1]
  SAMN04488482_6112 [SMQ10852.1]
AA10+CBM73
  SAMN04488482_2997 [SMQ07829.1]
CBM48+GH13
  SAMN04488482_5242 [SMQ10004.1]
  SAMN04488482_5234 [SMQ09996.1]
  SAMN04488482_5238 [SMQ10000.1]
CBM50
  SAMN04488482_1626 [SMQ06512.1]
  SAMN04488482_1914 [SMQ06788.1]
  SAMN04488482_0743 [SMQ05656.1]
  SAMN04488482_1384 [SMQ06274.1]
  SAMN04488482_5148 [SMQ09912.1]
CBM92
  SAMN04488482_5863 [SMQ10609.1]

Name of this entry: Pseudomonas chlororaphis ATCC 9446.